MapMan bin: Amino acid metabolism > biosynthesis > serine family
Species: Carica papaya
Database: MapMan bin assignment (PLAZA 5.0)
Identifier: 4.1.4
Parent bin: Amino acid metabolism > biosynthesis
Child terms with annotated genes: Amino acid metabolism > biosynthesis > serine family > non-photorespiratory serine (5); Amino acid metabolism > biosynthesis > serine family > cysteine (5); Amino acid metabolism > biosynthesis > serine family > glycine (2)

Amino acid metabolism > biosynthesis > serine family > non-photorespiratory serine (5):
Cpa.g.sc106.86, Cpa.g.sc21.148, Cpa.g.sc375.5, Cpa.g.sc535.4, Cpa.g.sc94.56

Amino acid metabolism > biosynthesis > serine family > cysteine (5):
- Cpa.g.sc12.177
- Cpa.g.sc27.251
- Cpa.g.sc55.185
- Cpa.g.sc7.240
- Cpa.g.sc9.380

Amino acid metabolism > biosynthesis > serine family > glycine (2):
- Cpa.g.sc157.47
- Cpa.g.sc49.118
